Organism: Terrimicrobium sacchariphilum. Proteins placed by automatic annotation (unreviewed entries).

Member: glycine hydroxymethyltransferase (EC 2.1.2.1). Genes: glyA (TSACC_2102, A0A146G4F0)
  (6R)-5,10-methylene-5,6,7,8-tetrahydrofolate + glycine + H2O = (6S)-5,6,7,8-tetrahydrofolate + L-serine [RHEA:15481]
Member: methylenetetrahydrofolate reductase (NADH) (EC 1.5.1.54); methylenetetrahydrofolate reductase [NAD(P)H] (EC 1.5.1.20). Genes: TSACC_21774 (A0A146G6H8), TSACC_22160 (A0A146G8Y2)
  (6S)-5-methyl-5,6,7,8-tetrahydrofolate + NAD(+) = (6R)-5,10-methylene-5,6,7,8-tetrahydrofolate + NADH + H(+) [RHEA:19821]
Member: methenyltetrahydrofolate cyclohydrolase (EC 3.5.4.9); methylenetetrahydrofolate dehydrogenase (NADP(+)) (EC 1.5.1.5). Genes: folD (TSACC_21595, A0A146G605)
  (6R)-5,10-methenyltetrahydrofolate + H2O = (6R)-10-formyltetrahydrofolate + H(+) [RHEA:23700]
  (6R)-5,10-methylene-5,6,7,8-tetrahydrofolate + NADP(+) = (6R)-5,10-methenyltetrahydrofolate + NADPH [RHEA:22812]

Pathway: tetrahydrofolate interconversion (one-carbon metabolism) in Terrimicrobium sacchariphilum.
